FMN biosynthesis in Trichloromonas acetexigens

Class: Cofactor biosynthesis. Proteins placed by automatic annotation (unreviewed entries).

Sub-pathway: FMN from riboflavin (ATP route)
Step 1 of 1: riboflavin kinase (EC 2.7.1.26); FAD synthase (EC 2.7.7.2). Genes: FL622_06360 (A0A550JHU4)
  riboflavin + ATP = FMN + ADP + H(+) [RHEA:14357]
  FMN + ATP + H(+) = FAD + diphosphate [RHEA:17237]
